Protein modification > lipidation > glycophosphatidylinositol (GPI) anchor addition > GPI pre-assembly > GPI N-acetylglucosamine transferase complex > component PIG-C
Oryza alta, MapMan bin assignment (PLAZA 5.0)

Identifier: 18.3.4.1.1.2
Parent bin: Protein modification > lipidation > glycophosphatidylinositol (GPI) anchor addition > GPI pre-assembly > GPI N-acetylglucosamine transferase complex

Genes assigned to this bin (2):
- GWHGAZTO019561
- GWHGAZTO071236
